Protoheme biosynthesis in Variovorax paradoxus

Class: Porphyrin-containing compound metabolism. Proteins placed by automatic annotation (unreviewed entries).

Sub-pathway: protoheme from protoporphyrin-IX
Step 1 of 1: protoporphyrin ferrochelatase (EC 4.98.1.1); coproporphyrin ferrochelatase (EC 4.99.1.9). Genes: hemH (VPARA_00300, A0A0H2M8J2)
  heme b + 2 H(+) = protoporphyrin IX + Fe(2+) [RHEA:22584]
  Fe-coproporphyrin III + 2 H(+) = coproporphyrin III + Fe(2+) [RHEA:49572]

Not placed at a step:
Other members. Genes: VPARA_33330 (A0A0H2M4B0)
